# Lipid metabolism > glycerolipid biosynthesis > phosphatidylcholine > CTP:phosphorylcholine cytidylyltransferase

Organism: Schrenkiella parvula
Source: MapMan bin assignment (PLAZA 5.0)

Genes assigned to this bin (3):
- Sp1g04170
- Sp4g14650
- Sp7g13360

Identifier: 5.2.5.3
Parent bin: Lipid metabolism > glycerolipid biosynthesis > phosphatidylcholine
